Organism: Mycoplana azooxidifex. Proteins placed by automatic annotation (unreviewed entries).

Member: molybdopterin synthase (EC 2.8.1.12). Genes: GGQ64_004057 (A0A7W6DDU5)
  2 [molybdopterin-synthase sulfur-carrier protein]-C-terminal-Gly-aminoethanethioate + cyclic pyranopterin phosphate + H2O = molybdopterin + 2 [molybdopterin-synthase sulfur-carrier protein]-C-terminal Gly-Gly + 2 H(+) [RHEA:26333]
Member: molybdopterin adenylyltransferase (EC 2.7.7.75). Genes: GGQ64_000823 (A0A7W6D2P6)
  molybdopterin + ATP + H(+) = adenylyl-molybdopterin + diphosphate [RHEA:31331]
Member: molybdopterin molybdotransferase (EC 2.10.1.1). Genes: GGQ64_000081 (A0A7W6D1E0)
  adenylyl-molybdopterin + molybdate = Mo-molybdopterin + AMP + H(+) [RHEA:35047]
Member: GTP 3',8-cyclase (EC 4.1.99.22). Genes: moaA (GGQ64_002966, A0A7W6D810)
  GTP + AH2 + S-adenosyl-L-methionine = (8S)-3',8-cyclo-7,8-dihydroguanosine 5'-triphosphate + 5'-deoxyadenosine + L-methionine + A + H(+) [RHEA:49576]
Member: cyclic pyranopterin monophosphate synthase (EC 4.6.1.17). Genes: moaC (GGQ64_000080, A0A7W6D2X6)
  (8S)-3',8-cyclo-7,8-dihydroguanosine 5'-triphosphate = cyclic pyranopterin phosphate + diphosphate [RHEA:49580]
Other members. Genes: GGQ64_000997 (A0A7W6D7S5)

Pathway: molybdopterin biosynthesis (cofactor biosynthesis) in Mycoplana azooxidifex.
